AMP biosynthesis via salvage pathway in Euzebya pacifica

Class: Purine metabolism. Proteins placed by automatic annotation (unreviewed entries).

Sub-pathway: AMP from ADP
Step 1 of 1: adenylate kinase (EC 2.7.4.3). Genes: adk (DVS28_a4464, A0A346Y3T2)
  AMP + ATP = 2 ADP [RHEA:12973]

Sub-pathway: AMP from adenine
Step 1 of 1: adenine phosphoribosyltransferase (EC 2.4.2.7). Genes: apt (DVS28_a1702, A0A346XVZ6)
  AMP + diphosphate = 5-phospho-alpha-D-ribose 1-diphosphate + adenine [RHEA:16609]
